Organism: Allosediminivita pacifica. Proteins placed by automatic annotation (unreviewed entries).

Sub-pathway: isopentenyl diphosphate from 1-deoxy-D-xylulose 5-phosphate
Step 1 of 6: 1-deoxy-D-xylulose-5-phosphate reductoisomerase (EC 1.1.1.267). Genes: dxr (C8N44_108102, A0A2T6AYD9)
  2-C-methyl-D-erythritol 4-phosphate + NADP(+) = 1-deoxy-D-xylulose 5-phosphate + NADPH + H(+) [RHEA:13717]
Step 3 of 6: 4-(cytidine 5'-diphospho)-2-C-methyl-D-erythritol kinase (EC 2.7.1.148). Genes: ispE (C8N44_10437, A0A2T6B3S9)
  4-CDP-2-C-methyl-D-erythritol + ATP = 4-CDP-2-C-methyl-D-erythritol 2-phosphate + ADP + H(+) [RHEA:18437]
Step 4 of 6: 2-C-methyl-D-erythritol 2,4-cyclodiphosphate synthase (EC 4.6.1.12); 2-C-methyl-D-erythritol 4-phosphate cytidylyltransferase (EC 2.7.7.60). Genes: ispDF (C8N44_105163, A0A2T6B2P9)
  4-CDP-2-C-methyl-D-erythritol 2-phosphate = 2-C-methyl-D-erythritol 2,4-cyclic diphosphate + CMP [RHEA:23864]
  2-C-methyl-D-erythritol 4-phosphate + CTP + H(+) = 4-CDP-2-C-methyl-D-erythritol + diphosphate [RHEA:13429]
Step 5 of 6: (E)-4-hydroxy-3-methylbut-2-enyl-diphosphate synthase (flavodoxin) (EC 1.17.7.3). Genes: ispG (C8N44_110105, A0A2T6AWF9)
  (2E)-4-hydroxy-3-methylbut-2-enyl diphosphate + oxidized [flavodoxin] + H2O + 2 H(+) = 2-C-methyl-D-erythritol 2,4-cyclic diphosphate + reduced [flavodoxin] [RHEA:43604]
Step 6 of 6: 4-hydroxy-3-methylbut-2-enyl diphosphate reductase (EC 1.17.7.4). Genes: ispH (C8N44_109107, A0A2T6AX97)
  dimethylallyl diphosphate + 2 oxidized [2Fe-2S]-[ferredoxin] + H2O = (2E)-4-hydroxy-3-methylbut-2-enyl diphosphate + 2 reduced [2Fe-2S]-[ferredoxin] + 2 H(+) [RHEA:24825]
  isopentenyl diphosphate + 2 oxidized [2Fe-2S]-[ferredoxin] + H2O = (2E)-4-hydroxy-3-methylbut-2-enyl diphosphate + 2 reduced [2Fe-2S]-[ferredoxin] + 2 H(+) [RHEA:24488]

Pathway: isopentenyl diphosphate biosynthesis via DXP pathway (isoprenoid biosynthesis) in Allosediminivita pacifica.
